Organism: Malus domestica
Source: MapMan bin assignment (PLAZA 5.0)

Genes assigned to this bin (2):
- MD02G1077700
- MD15G1206300

MapMan bin: RNA processing > messenger ribonucleoparticle (mRNP) export > TREX-2 mRNP trafficking complex > component PCID2/Thp1
Identifier: 16.10.2.2
Parent bin: RNA processing > messenger ribonucleoparticle (mRNP) export > TREX-2 mRNP trafficking complex
